Riboflavin metabolism in Anabaena cylindrica PCC 7122
Subsystem of EMBL GEMs Anabaena cylindrica PCC 7122, a genome-scale metabolic model of Anabaena cylindrica PCC 7122. It holds 3 reactions and 3 genes.
The model file names no subsystems; reactions are grouped by the subsystem or pathway that their identifiers have in BiGG, VMH, KEGG or MetaCyc, so a group may be only a fragment of its pathway.

1. ACP1 FMN (ACP1_FMN), EC 3.1.3.2
   FMN + H2O => Phosphate + Riboflavin  (cytosol)
   Genes: WP_015217067.1

2. GTP cyclohydrolase II (GTPCII)
   GTP + 3 H2O => Formate + 2 H+ + Diphosphate + 2 5 Diamino 6 hydroxy 4 5 phosphoribosylamino pyrimidine  (cytosol)
   Genes: WP_015214750.1

3. Diaminohydroxyphosphoribosylaminopyrimidine deaminase (DHPPDA)
   H+ + H2O + 2 5 Diamino 6 hydroxy 4 5 phosphoribosylamino pyrimidine => 5-Amino-6-(5'-phosphoribosylamino)uracil + Ammonium  (cytosol)
   Genes: WP_015212824.1